Inositol phosphate metabolism - Lacticaseibacillus parahuelsenbergensis
KEGG pathway lpah00562
Organism: Lacticaseibacillus parahuelsenbergensis (Prokaryotes > Bacteria > Bacilli > Lacticaseibacillus)
Genes are placed on KEGG's reference pathway by orthology. The organism may not use every step.
Only part of this genome's gene assignments is listed here.
Class: Metabolism > Carbohydrate metabolism

[Reactions]
* myo-Inositol <=> 2,4,6/3,5-Pentahydroxycyclohexanone. myo-Inositol + NAD+ <=> 2,4,6/3,5-Pentahydroxycyclohexanone + NADH + H+ (R01183, EC 1.1.1.18). Catalysed by myo-inositol 2-dehydrogenase / D-chiro-inositol 1-dehydrogenase: iolG (LACPH_000230).
* 2,4,6/3,5-Pentahydroxycyclohexanone <=> 3D-3,5/4-Trihydroxycyclohexane-1,2-dione. 2,4,6/3,5-Pentahydroxycyclohexanone <=> 3D-3,5/4-Trihydroxycyclohexane-1,2-dione + H2O (R02782, EC 4.2.1.44). Catalysed by inosose dehydratase: iolE (LACPH_000231).
* 2-Deoxy-5-keto-D-gluconic acid => 2-Deoxy-5-keto-D-gluconic acid 6-phosphate. 2-Deoxy-5-keto-D-gluconic acid + ATP <=> 2-Deoxy-5-keto-D-gluconic acid 6-phosphate + ADP (R05661, EC 2.7.1.92). Catalysed by 5-dehydro-2-deoxygluconokinase: iolC (LACPH_000227).
* 1D-chiro-Inositol <=> 1-Keto-D-chiro-inositol. 1D-chiro-Inositol + NAD+ <=> 1-Keto-D-chiro-inositol + NADH + H+ (R09951, EC 1.1.1.369). Catalysed by myo-inositol 2-dehydrogenase / D-chiro-inositol 1-dehydrogenase: iolG.
